Organism: Zea mays Ki11
Source: MaizeGDB_E2P2_Ki11 E2P2 pathway table (computationally predicted pathway/genome database)

Reactions in order:
1. butan-1-ol + acetyl-CoA => butyl acetate + coenzyme A (EC 2.3.1.84)
   enzyme: alcohol O-acetyltransferase, encoded by Zm00030ab070770, Zm00030ab271450, Zm00030ab379670, Zm00030ab407680, Zm00030ab407690, Zm00030ab434660
2. benzyl alcohol + benzoyl-CoA => benzyl benzoate + coenzyme A (EC 2.3.1.196)
   enzyme: benzyl alcohol O-benzoyltransferase, encoded by Zm00030ab025600, Zm00030ab026070, Zm00030ab026100, Zm00030ab044230, Zm00030ab087870, Zm00030ab113050, Zm00030ab167030, Zm00030ab176450, Zm00030ab228940, Zm00030ab277770, Zm00030ab382450, Zm00030ab389740, Zm00030ab389750
3. benzoyl-CoA + butan-1-ol => butyl benzoate + coenzyme A (EC 2.3.1.84)
   no enzyme is linked to this step in the database
4. propanoyl-CoA + butan-1-ol => butyl propanoate + coenzyme A (EC 2.3.1.84)
   no enzyme is linked to this step in the database
5. acetyl-CoA + propan-1-ol => propyl acetate + coenzyme A (EC 2.3.1.84)
   no enzyme is linked to this step in the database
6. propanoyl-CoA + ethanol => ethyl propanoate + coenzyme A (EC 2.3.1.84)
   no enzyme is linked to this step in the database
7. benzoyl-CoA + propan-1-ol => propyl benzoate + coenzyme A (EC 2.3.1.84)
   no enzyme is linked to this step in the database

Genes (19): Zm00030ab070770, Zm00030ab271450, Zm00030ab379670, Zm00030ab407680, Zm00030ab407690, Zm00030ab434660, Zm00030ab025600, Zm00030ab026070, Zm00030ab026100, Zm00030ab044230, Zm00030ab087870, Zm00030ab113050, Zm00030ab167030, Zm00030ab176450, Zm00030ab228940, Zm00030ab277770, Zm00030ab382450, Zm00030ab389740, Zm00030ab389750

Pathway name: volatile esters biosynthesis (during fruit ripening)

Identifier: PWY-6801
Synonyms: ethylene-stimulated fruit ester biosynthesis
Pathway class: Metabolic Clusters; Phenylpropanoid Derivative Biosynthesis
Expected taxonomic range: Viridiplantae
Expected taxonomic range: Viridiplantae
References: PMID 21450321, 9177311, 20189207

Summary (from the reference record of this pathway):
The plant hormone ethylene plays an important role in the fruit ripening stages of climacteric fruits. It triggers the formation of complex sets of flavor and aroma volatiles at specific stages of fruit ripening [PMID 9177311]. In kiwi fruits, volatile esters are formed by the action of acyltransferases belonging to BAHD (benzyl alcohol-acetyl-, anthocyanin-O-hydroxy-cinnamoyl-, anthranilate-N-hydroxycinnamoyl/benzoyl-, deacetyl-vindoline) superfamily. The BAHD proteins use Coenzyme A (CoA)-thioesters as acyl donors, and one sub group of alcohol acyltransferases produce volatile esters that are associated with fruity aroma. The alcohol acylation of ripening specific acyltransferases was molecularly analyzed [PMID 21450321]. The fruit ester profiles of the kiwifruit cultivars reach peak levels at the soft end of their eating firmness stage [PMID 9177311]. Methylsulfanyl alkanoate and benzoate esters are part of the volatile profiles of kiwifruit [PMID 20189207]. ethanol is the major alcohol detected in kiwi cultivars and nearly 50% of volatile esters are ethyl esters. About this pathway The changes of volatile profiles in response to ethylene is well researched, and the above pathway documents the volatile ester formation during specific fruit ripening stages. The substrate preferences of the alcohol acyltransferase (AAT) was analyzed and found to be variable in the AAT transcripts of kiwifruit. AT16 possessed benzoyl-CoA:alcohol O-acyltransferase activity and AT9 has an acetyl-CoA:alcohol O-acyltransferase activity. Although ethanol is the main alcohol in ripe kiwifruit, AT16 and AT9 were more reactive with n-butanol as compared to ethanol [PMID 21450321].
